Hyaluronan biosynthesis in Lates calcarifer

Class: Glycan biosynthesis. Proteins placed by automatic annotation (unreviewed entries).

Member: hyaluronan synthase (EC 2.4.1.212). Genes: HAS2 (A0A4W6EAD1)
  [hyaluronan](n) + UDP-N-acetyl-alpha-D-glucosamine = N-acetyl-beta-D-glucosaminyl-(1->4)-[hyaluronan](n) + UDP + H(+) [RHEA:20465]
  N-acetyl-beta-D-glucosaminyl-(1->4)-[hyaluronan](n) + UDP-alpha-D-glucuronate = [hyaluronan](n+1) + UDP + H(+) [RHEA:12528]
